Organism: Oryza sativa Japonica Group
Source: MapMan bin assignment (MapMan store resource 541)

Genes assigned to this bin (1):
- LOC4327020 (probable CoA ligase CCL8)

MapMan bin: Lipid metabolism > fatty acid metabolism > mitochondrial fatty acid synthase (mtFAS) system > malonyl-CoA synthetase (mtMCS)
Identifier: 5.1.5.3
Parent bin: Lipid metabolism > fatty acid metabolism > mitochondrial fatty acid synthase (mtFAS) system
